Hydrolases: acting on carbon-nitrogen bonds, other than peptide bonds (EC 3.5) in the metabolic network seed_Opt208964_1 of Pseudomonas aeruginosa (strain ATCC 15692 / DSM 22644 / CIP 104116 / JCM 14847 / LMG 12228 / 1C / PRS 101 / PAO1)

- L-Glutamine amidohydrolase (rxn00189): L-glutamine + H2O => NH4(+) + L-glutamate [cytoplasm]. Genes: peg.1639. EC 3.5.1.2, 6.3.4.2, 6.3.5.5, 4.3.3.6
- N-Formyl-L-glutamate amidohydrolase (rxn00375): N-formyl-L-glutamate + H2O <=> formate + L-glutamate [cytoplasm]. Genes: peg.5088. EC 3.5.1.68
- Nicotinamide amidohydrolase (rxn00938): nicotinamide + H2O => nicotinate + NH4(+) [cytoplasm]. Genes: peg.4915. EC 3.5.1.19
- N2-succinyl-L-arginine iminohydrolase (decarboxylating) (rxn02927): N(2)-succinyl-L-arginine + 2 H(+) + 2 H2O => N(2)-succinyl-L-ornithine + CO2 + 2 NH4(+) [cytoplasm]. Genes: peg.900. EC 3.5.3.23
- N-Succinyl-LL-2,6-diaminoheptanedioate amidohydrolase (rxn01973): succinate + (2S,6S)-2,6-diaminopimelate <=> N-succinyl-(2S,6S)-2,6-diaminopimelate + H2O [cytoplasm]. Genes: peg.1163. EC 3.5.1.18
- N-succinyl-L-glutamate amidohydrolase (rxn00291): N-succinyl-L-glutamate + H2O <=> succinate + L-glutamate [cytoplasm]. Genes: peg.902. EC 3.5.1.96
- (S)-ureidoglycolate amidohydrolase (decarboxylating) (rxn00327): 2 H(+) + (S)-ureidoglycolate + H2O => CO2 + glyoxylate + 2 NH4(+) [cytoplasm]. Genes: peg.1515. EC 3.5.1.116
- 1-Pyrroline-4-hydroxy-2-carboxylate aminohydrolase (decyclizing) (rxn01635): 4-hydroxy-1-pyrroline-2-carboxylate + H(+) + H2O <=> NH4(+) + 2,5-dioxopentanoate [cytoplasm]. Genes: peg.1255. EC 3.5.4.22
- Nomega,Nomega'-dimethyl-L-arginine dimethylamidohydrolase (rxn01819): N(omega),N(omega)-dimethyl-L-arginine + H2O => L-citrulline + dimethylamine [cytoplasm]. Genes: peg.1196. EC 3.5.3.18
- R04336 (rxn03012): (S)-2-amino-6-oxoheptanedioate => H(+) + (S)-2,3,4,5-tetrahydrodipicolinate + H2O [cytoplasm]. EC 3.5.99, 3.5.99.-
- Acylamide aminohydrolase (rxn03869): benzamide + H2O => benzoate + NH4(+) [cytoplasm]. Genes: peg.3598 or peg.3366. EC 3.5.1.4
- Guanine aminohydrolase (rxn01225): H(+) + guanine + H2O => xanthine + NH4(+) [cytoplasm]. Genes: peg.134 or peg.1522. EC 3.5.4.3
- 1-(5-phospho-D-ribosyl)-AMP 1,6-hydrolase (rxn02835): 1-(5-phospho-beta-D-ribosyl)-5-[(5-phospho-beta-D-ribosylamino)methylideneamino]imidazole-4-carboxamide <=> 1-(5-phospho-beta-D-ribosyl)-5'-AMP + H2O [cytoplasm]. Genes: peg.5064. EC 3.5.4.19
- 2-phenylacetamide amidohydrolase (rxn01843): H(+) + 2-phenylacetamide + H2O <=> NH4(+) + phenyl acetate [cytoplasm]. Genes: peg.3598 or peg.3366. EC 3.5.1.4
- N-Formimino-L-glutamate iminohydrolase (rxn01640): N-formyl-L-glutamate + NH4(+) <=> N-formimidoyl-L-glutamate + H2O [cytoplasm]. Genes: peg.5103. EC 3.5.3.13
- Indole-3-acetamide amidohydrolase (rxn02222): indole-3-acetamide + H2O => (indol-3-yl)acetate + NH4(+) [cytoplasm]. Genes: peg.3598 or peg.3366. EC 3.5.1.4
- 4-Guanidinobutanamide amidohydrolase (rxn02275): 4-guanidinobutanamide + H2O => 4-guanidinobutanoate + NH4(+) [cytoplasm]. Genes: peg.3598 or peg.3366. EC 3.5.1.4
- L-Arginine iminohydrolase (rxn00395): L-arginine + H2O => NH4(+) + L-citrulline [cytoplasm]. Genes: peg.5168. EC 3.5.3.6
- dCTP aminohydrolase (rxn01672): H(+) + dCTP + H2O => dUTP + NH4(+) [cytoplasm]. Genes: peg.3480. EC 3.5.4.13
- IMP 1,2-hydrolase (decyclizing) (rxn00832): IMP + H2O <=> 5-formamido-1-(5-phospho-D-ribosyl)imidazole-4-carboxamide [cytoplasm]. Genes: peg.4851. EC 3.5.4.10, 2.1.2.3
- 5,10-Methenyltetrahydrofolate 5-hydrolase (decyclizing) (rxn01211): (6R)-10-formyltetrahydrofolate + H(+) <=> (6R)-5,10-methenyltetrahydrofolate + H2O [cytoplasm]. Genes: peg.1797. EC 3.5.4.9
- 2,5-Diaminopyrimidine nucleoside triphosphate mutase (rxn03421): 2,5-diamino-6-ribosylamino-4(3H)pyrimidinone 5'-triphosphate <=> 2,5-Diamino-6-(5'-triphosphoryl-3',4'-trihydroxy-2'-oxopentyl)-amino-4-oxopyrimidine [cytoplasm]. Genes: peg.1675 or peg.3438 or peg.5536. EC 3.5.4.16
- GTP 8,9-hydrolase (rxn00302): GTP + 4 H(+) + H2O => Formamidopyrimidine nucleoside triphosphate [cytoplasm]. Genes: peg.1675 or peg.3438 or peg.5536. EC 3.5.4.16
- formamidopyrimidine nucleoside triphosphate amidohydrolase (rxn03419): 2,5-diamino-6-ribosylamino-4(3H)pyrimidinone 5'-triphosphate + H(+) + formate <=> Formamidopyrimidine nucleoside triphosphate + H2O [cytoplasm]. Genes: peg.1675 or peg.3438 or peg.5536. EC 3.5.4.16
- CTP aminohydrolase (rxn00407): CTP + H(+) + H2O => UTP + NH4(+) [cytoplasm]. Genes: peg.3480. EC 3.5.4.13
- Adenosine aminohydrolase (rxn01137): adenosine + H(+) + H2O => inosine + NH4(+) [cytoplasm]. Genes: peg.148. EC 3.5.4.4
- 10-Formyltetrahydrofolate amidohydrolase (rxn00691): (6R)-10-formyltetrahydrofolate + H2O => (6S)-5,6,7,8-tetrahydrofolate + H(+) + formate [cytoplasm]. Genes: peg.4314 or peg.5417. EC 3.5.1.10
- 5-Methylcytosine aminohydrolase (rxn01025): H(+) + 5-methylcytosine + H2O => Thymine + NH4(+) [cytoplasm]. Genes: peg.438. EC 3.5.4.1
- Urea amidohydrolase (rxn00101): urea + 2 H(+) + H2O => CO2 + 2 NH4(+) [cytoplasm]. Genes: peg.4864. EC 3.5.1.5
- 2-Amino-4-hydroxy-6-(erythro-1,2,3-trihydroxypropyl) dihydropteridine triphosphate hydrolase (rxn03174): 2,5-Diamino-6-(5'-triphosphoryl-3',4'-trihydroxy-2'-oxopentyl)-amino-4-oxopyrimidine => 7,8-Dihydroneopterin 3'-triphosphate + 3 H(+) + H2O [cytoplasm]. Genes: peg.1675 or peg.3438 or peg.5536. EC 3.5.4.16
- 3-Ureidoisobutyrate amidohydrolase (rxn03188): (R)-3-Ureidoisobutyrate + H(+) + H2O => 3-aminoisobutyric acid + CO2 + NH4(+) [cytoplasm]. Genes: peg.445. EC 3.5.1.6
- D-glucosamine-6-phosphate aminohydrolase (ketol isomerizing) (rxn00552): alpha-D-glucosamine 6-phosphate + H2O => beta-D-fructose 6-phosphate + NH4(+) [cytoplasm]. Genes: peg.3758. EC 3.5.99.6
- 4-imidazolone-5-propanoate amidohydrolase (rxn01642): 3-(4-oxo-4,5-dihydro-1H-imidazol-5-yl)propanoic acid + H2O => H(+) + N-formimidoyl-L-glutamate [cytoplasm]. Genes: peg.5089. EC 3.5.2.7
- N-Formyl-L-kynurenine amidohydrolase (rxn01437): N-formyl-L-kynurenine + H2O <=> H(+) + formate + L-kynurenine [cytoplasm]. Genes: peg.2081. EC 3.5.1.9
- Cytosine aminohydrolase (rxn00717): H(+) + cytosine + H2O => Uracil + NH4(+) [cytoplasm]. Genes: peg.438. EC 3.5.4.1
- GTP 7,8-8,9-dihydrolase (diphosphate-forming) (rxn00300): GTP + 3 H2O => 2,5-diamino-6-hydroxy-4-(5-phosphoribosylamino)-pyrimidine + diphosphate + 2 H(+) + formate [cytoplasm]. Genes: peg.4046. EC 3.5.4.25
- 2,5-Diamino-6-hydroxy-4-(5-phosphoribosylamino)-pyrimidine 2-aminohydrolase (rxn02475): 2,5-diamino-6-hydroxy-4-(5-phosphoribosylamino)-pyrimidine + H(+) + H2O => 5-Amino-6--5-phosphoribosylaminouracil + NH4(+) [cytoplasm]. Genes: peg.4055. EC 3.5.4.26
- GTP 7,8-8,9-dihydrolase (rxn00299): GTP + H2O => 7,8-Dihydroneopterin 3'-triphosphate + formate [cytoplasm]. Genes: peg.1675 or peg.3438 or peg.5536. EC 3.5.4.16
- N-Acetyl-D-glucosamine-6-phosphate amidohydrolase (rxn01484): alpha-D-glucosamine 6-phosphate + acetate <=> N-acetyl-beta-D-glucosamine 6-phosphate + H2O [cytoplasm]. Genes: peg.3757. EC 3.5.1.25
- UDP-3-O-[(3R)-3-hydroxymyristoyl]-N-acetylglucosamine amidohydrolase (rxn03146): UDP-3-O-[(3R)-3-hydroxytetradecanoyl]-N-acetyl-alpha-D-glucosamine + H2O <=> UDP-3-O-[(3R)-3-hydroxytetradecanoyl]-alpha-D-glucosamine + acetate [cytoplasm]. Genes: peg.4406. EC 3.5.1.108
- L-Asparagine amidohydrolase (rxn00342): L-asparagine + H2O => L-aspartate + NH4(+) [cytoplasm]. Genes: peg.1338 or peg.2253. EC 3.5.1.1, 3.4.19.5
- 5,6-Dihydrothymine amidohydrolase (rxn02190): (R)-3-Ureidoisobutyrate <=> 5,6-dihydrothymine + H2O [cytoplasm]. Genes: peg.442. EC 3.5.2.2
- N2-Acetyl-L-ornithine amidohydrolase (rxn00469): acetate + L-ornithine <=> N(2)-acetyl-L-ornithine + H2O [cytoplasm]. Genes: peg.5203 or peg.5387. EC 3.5.1.16
- Agmatine iminohydrolase (rxn01029): agmatine + H2O => N-carbamoylputrescine + NH4(+) [cytoplasm]. Genes: peg.293. EC 3.5.3.12
- Agmatine amidinohydrolase (rxn00858): urea + putrescine <=> agmatine + H2O [cytoplasm]. Genes: peg.289. EC 3.5.3.11
- Allantoate amidinohydrolase (rxn01746): urea + (S)-ureidoglycolate <=> allantoate + H2O [cytoplasm]. Genes: peg.1516. EC 3.5.3.4
- urea-1-carboxylate amidohydrolase (rxn00002): urea-1-carboxylate + 3 H(+) + H2O => 2 CO2 + 2 NH4(+) [cytoplasm]. Genes: peg.4510. EC 3.5.1.54
- Acetamide amidohydrolase (rxn00231): acetamide + H2O => acetate + NH4(+) [cytoplasm]. Genes: peg.3598 or peg.3366. EC 3.5.1.4
- R05551 (rxn03839): acrylamide + H2O => acrylate + NH4(+) [cytoplasm]. Genes: peg.3598 or peg.3366. EC 3.5.1.4
- N-Carbamoyl-beta-alanine amidohydrolase (rxn00654): 2 H(+) + 3-(carbamoylamino)propanoate + H2O => CO2 + beta-alanine + NH4(+) [cytoplasm]. Genes: peg.445. EC 3.5.1.6
- carbamate hydro-lyase (rxn05064): CO2 + NH4(+) <=> 2 H(+) + carbamate [cytoplasm]. EC 3.5.1.110, 4.2.1.104
- N-Carbamoylputrescine amidohydrolase (rxn00853): N-carbamoylputrescine + 2 H(+) + H2O => putrescine + CO2 + NH4(+) [cytoplasm]. Genes: peg.294. EC 3.5.1.53
- Deoxyadenosine aminohydrolase (rxn01858): H(+) + 2'-deoxyadenosine + H2O => NH4(+) + 2'-deoxyinosine [cytoplasm]. Genes: peg.148. EC 3.5.4.4
- (S)-dihydroorotate amidohydrolase (rxn01465): (S)-dihydroorotate + H2O <=> N-carbamoyl-L-aspartate + H(+) [cytoplasm]. Genes: peg.3527 or peg.402 or peg.5538. EC 3.5.2.3
- 5,6-Dihydrouracil amidohydrolase (rxn01626): 5,6-dihydrouracil + H2O => H(+) + 3-(carbamoylamino)propanoate [cytoplasm]. Genes: peg.442. EC 3.5.2.2
- N-Formimino-L-glutamate formiminohydrolase (rxn01639): formamide + L-glutamate => N-formimidoyl-L-glutamate + H2O [cytoplasm]. Genes: peg.3175. EC 3.5.3.8
